Pantothenate and CoA biosynthesis - Metallosphaera cuprina
KEGG pathway mcn00770
Organism: Metallosphaera cuprina (Prokaryotes > Archaea > Thermoproteota > Metallosphaera)
Projected from a reference pathway through KEGG orthologs, so not all of it need apply to this organism.
Class: Metabolism > Metabolism of cofactors and vitamins

[Coenzyme A biosynthesis, archaea, 2-oxoisovalerate => 4-phosphopantoate => CoA (module M00914, partly present)]
1) 3-Methyl-2-oxobutanoic acid => 2-Dehydropantoate. 5,10-Methylenetetrahydrofolate + 3-Methyl-2-oxobutanoic acid + H2O <=> Tetrahydrofolate + 2-Dehydropantoate (R01226, EC 2.1.2.11). Catalysed by 3-methyl-2-oxobutanoate hydroxymethyltransferase: Mcup_1488.
2) 2-Dehydropantoate <=> (R)-Pantoate. Reaction R02472. No gene is listed for this step.
3) (R)-Pantoate => (R)-4-Phosphopantoate. ATP + (R)-Pantoate <=> ADP + (R)-4-Phosphopantoate (R09378, EC 2.7.1.169). Catalysed by pantoate kinase: Mcup_1490.
4) (R)-4-Phosphopantoate => D-4'-Phosphopantothenate. ATP + (R)-4-Phosphopantoate + beta-Alanine <=> AMP + Diphosphate + D-4'-Phosphopantothenate (R09379, EC 6.3.2.36). Catalysed by 4-phosphopantoate---beta-alanine ligase: Mcup_1489.
5) D-4'-Phosphopantothenate => (R)-4'-Phosphopantothenoyl-L-cysteine. CTP + D-4'-Phosphopantothenate + L-Cysteine <=> CMP + Diphosphate + (R)-4'-Phosphopantothenoyl-L-cysteine (R04231, EC 6.3.2.5). Catalysed by phosphopantothenoylcysteine decarboxylase / phosphopantothenate---cysteine ligase: Mcup_1928.
6) (R)-4'-Phosphopantothenoyl-L-cysteine => Pantetheine 4'-phosphate. (R)-4'-Phosphopantothenoyl-L-cysteine <=> Pantetheine 4'-phosphate + CO2 (R03269, EC 4.1.1.36). Catalysed by phosphopantothenoylcysteine decarboxylase / phosphopantothenate---cysteine ligase: Mcup_1928.
7) Pantetheine 4'-phosphate <=> Dephospho-CoA. Reaction R03035. No gene is listed for this step.
8) Dephospho-CoA => CoA. GTP + Dephospho-CoA <=> GDP + CoA (R12608, EC 2.7.1.237). Catalysed by GTP-dependent dephospho-CoA kinase: Mcup_0069.

[Further reactions]
- Pyruvate => (S)-2-Acetolactate. (S)-2-Acetolactate + CO2 <=> 2 Pyruvate (R00226, EC 2.2.1.6). Catalysed by acetolactate synthase I/II/III large subunit: Mcup_0355, Mcup_1654.
- (S)-2-Acetolactate => (R)-2,3-Dihydroxy-3-methylbutanoate. (R)-2,3-Dihydroxy-3-methylbutanoate + NADP+ <=> (S)-2-Acetolactate + NADPH + H+ (R04439, EC 1.1.1.86). Catalysed by ketol-acid reductoisomerase: Mcup_0357.
- (R)-2,3-Dihydroxy-3-methylbutanoate => 3-Methyl-2-oxobutanoic acid. (R)-2,3-Dihydroxy-3-methylbutanoate <=> 3-Methyl-2-oxobutanoic acid + H2O (R04441, EC 4.2.1.9). Catalysed by dihydroxy-acid dehydratase: Mcup_1429.
